Inositol phosphate metabolism - Terrisporobacter vanillatitrophus
KEGG pathway tvt00562
Organism: Terrisporobacter vanillatitrophus (Prokaryotes > Bacteria > Clostridia > Terrisporobacter)
The steps and any description are KEGG's general ones. This genome's genes are matched to them by orthology.
Only part of this genome's gene assignments is listed here.
Class: Metabolism > Carbohydrate metabolism

[Reactions]
1-Phosphatidyl-D-myo-inositol => Inositol 1-phosphate. 1-Phosphatidyl-D-myo-inositol + H2O <=> Inositol 1-phosphate + 1,2-Diacyl-sn-glycerol (R03332, EC 3.1.4.3). Catalysed by phospholipase C: TVTCOM_35770.
Glycerone phosphate => D-Glyceraldehyde 3-phosphate. D-Glyceraldehyde 3-phosphate <=> Glycerone phosphate (R01015, EC 5.3.1.1). Catalysed by triosephosphate isomerase (TIM): tpiA (TVTCOM_04640).
